3-deoxy-D-manno-octulosonate biosynthesis in Cupriavidus nantongensis

Class: Carbohydrate biosynthesis. Proteins placed by automatic annotation (unreviewed entries).

Sub-pathway: 3-deoxy-D-manno-octulosonate from D-ribulose 5-phosphate
Step 2 of 3: 3-deoxy-8-phosphooctulonate synthase (EC 2.5.1.55). Genes: kdsA (A2G96_06950, A0A142JHD4), A2G96_26730 (A0A142JTI4)
  D-arabinose 5-phosphate + phosphoenolpyruvate + H2O = 3-deoxy-alpha-D-manno-2-octulosonate-8-phosphate + phosphate [RHEA:14053]
